Organism: Gloeophyllum trabeum ATCC 11539. Proteins placed by automatic annotation (unreviewed entries).

Sub-pathway: acetyl-CoA from acetate
Step 1 of 2: acetate kinase (EC 2.7.2.1). Genes: GLOTRDRAFT_130582 (S7RN70)
  acetate + ATP = acetyl phosphate + ADP [RHEA:11352]

Pathway: acetyl-CoA biosynthesis (metabolic intermediate biosynthesis) in Gloeophyllum trabeum ATCC 11539.
